A KEGG organism pathway
Organism: Caulifigura coniformis (Prokaryotes > Bacteria > Planctomycetota > Caulifigura)
Genes are placed on KEGG's reference pathway by orthology. The organism may not use every step.
Only part of this genome's gene assignments is listed here.

Reaction sequence 1 (genes listed for only part of it):
Step 1: GTP => 2,5-Diamino-6-(5-phospho-D-ribosylamino)pyrimidin-4(3H)-one. GTP + 4 H2O <=> Formate + 2,5-Diamino-6-(5-phospho-D-ribosylamino)pyrimidin-4(3H)-one + 2 Orthophosphate (R00425, EC 3.5.4.25). Catalysed by 3,4-dihydroxy 2-butanone 4-phosphate synthase / GTP cyclohydrolase II: ribBA (Pan44_13300).
Step 2: 2,5-Diamino-6-(5-phospho-D-ribosylamino)pyrimidin-4(3H)-one => 5-Amino-6-(5'-phosphoribosylamino)uracil. 2,5-Diamino-6-(5-phospho-D-ribosylamino)pyrimidin-4(3H)-one + H2O <=> 5-Amino-6-(5'-phosphoribosylamino)uracil + Ammonia (R03459, EC 3.5.4.26). Catalysed by diaminohydroxyphosphoribosylaminopyrimidine deaminase / 5-amino-6-(5-phosphoribosylamino)uracil reductase: ribD (Pan44_06630).
Step 3: 5-Amino-6-(5'-phosphoribosylamino)uracil => 5-Amino-6-(5'-phospho-D-ribitylamino)uracil. 5-Amino-6-(5'-phospho-D-ribitylamino)uracil + NADP+ <=> 5-Amino-6-(5'-phosphoribosylamino)uracil + NADPH + H+ (R03458, EC 1.1.1.193). Catalysed by diaminohydroxyphosphoribosylaminopyrimidine deaminase / 5-amino-6-(5-phosphoribosylamino)uracil reductase: ribD.
Step 4: 5-Amino-6-(5'-phospho-D-ribitylamino)uracil => 5-Amino-6-(1-D-ribitylamino)uracil. Reaction R07280.
Step 5: New starting compound: D-Ribulose 5-phosphate => L-3,4-Dihydroxybutan-2-one 4-phosphate. D-Ribulose 5-phosphate <=> L-3,4-Dihydroxybutan-2-one 4-phosphate + Formate (R07281, EC 4.1.99.12). Catalysed by 3,4-dihydroxy 2-butanone 4-phosphate synthase / GTP cyclohydrolase II: ribBA.
Step 6: 5-Amino-6-(1-D-ribitylamino)uracil + L-3,4-Dihydroxybutan-2-one 4-phosphate => 6,7-Dimethyl-8-(D-ribityl)lumazine. 5-Amino-6-(1-D-ribitylamino)uracil + L-3,4-Dihydroxybutan-2-one 4-phosphate <=> 6,7-Dimethyl-8-(D-ribityl)lumazine + 2 H2O + Orthophosphate (R04457, EC 2.5.1.78). Catalysed by 6,7-dimethyl-8-ribityllumazine synthase: ribH (Pan44_36060).
Step 7: 6,7-Dimethyl-8-(D-ribityl)lumazine => Riboflavin. 2 6,7-Dimethyl-8-(D-ribityl)lumazine <=> Riboflavin + 5-Amino-6-(1-D-ribitylamino)uracil (R00066, EC 2.5.1.9). Catalysed by riboflavin synthase: ribE (Pan44_11670).
Step 8: Riboflavin => FMN. ATP + Riboflavin <=> ADP + FMN (R00549, EC 2.7.1.26). Catalysed by riboflavin kinase / FMN adenylyltransferase: ribF (Pan44_09920).
Step 9: FMN => FAD. ATP + FMN <=> Diphosphate + FAD (R00161, EC 2.7.7.2). Catalysed by riboflavin kinase / FMN adenylyltransferase: ribF.

Further reactions:
Dimethylallyl diphosphate => Dimethylallyl phosphate. Dimethylallyl diphosphate + H2O <=> Dimethylallyl phosphate + Orthophosphate (R12896, EC 3.6.1.-). Catalysed by ADP-ribose diphosphatase: nudF (Pan44_30240).

This pathway is Riboflavin metabolism - Caulifigura coniformis.
KEGG pathway ccos00740
Class: Metabolism > Metabolism of cofactors and vitamins
